Organism: Homo sapiens
Evidence: text mining, prediction, high-throughput screens or automatic expansion of pathway diagrams; not curated as such by hand

Text-mined or predicted regulation:
1. Transcription factors without a cited paper, each regulates transcription of [this gene product]: CTCF, STAT1 [PAZAR, DoRothEA confidence D]

Intercellular roles and location: intracellular

Target: PPP1R2P1
Identifier: Q96PQ5
Protein name: Putative protein phosphatase inhibitor 2-like protein 1